Organism: Pisum sativum
Source: MapMan bin assignment (PLAZA 5.0)

Genes assigned to this bin (5):
Psat2g074160, Psat2g162120, Psat7g053600, Psat7g053640, Psat7g054280

MapMan bin: Solute transport > carrier-mediated transport > MFS superfamily > solute transporter (UNE2)
Identifier: 24.2.2.17
Parent bin: Solute transport > carrier-mediated transport > MFS superfamily
